Organism: Sideroxydans lithotrophicus ES-1, genome GCF_000025705.1 (Betaproteobacteria); 16 of 23 orthologous groups of one pathway present.

- AroGA, 3-deoxy-D-arabino-heptulosonate 7-phosphate (DAHP) synthase (COG2876; EC 2.5.1.54): SLIT_RS03675 (WP_013028876.1, 372 aa), SLIT_RS10305 (WP_013030189.1, 338 aa)
- AroB, 3-dehydroquinate synthetase (COG0337; EC 4.2.3.4): SLIT_RS00560 (WP_317623670.1, 360 aa)
- AroQ, 3-dehydroquinate dehydratase (COG0757; EC 4.2.1.10): SLIT_RS14245 (WP_013030974.1, 147 aa)
- AroE, Shikimate 5-dehydrogenase (COG0169; EC 1.1.1.25): SLIT_RS02395 (WP_013028622.1, 268 aa)
- AroA, 5-enolpyruvylshikimate-3-phosphate synthase (COG0128; EC 2.5.1.19): SLIT_RS10295 (WP_013030187.1, 647 aa)
- AroC, Chorismate synthase (COG0082; EC 4.2.3.5): SLIT_RS01670 (WP_013028480.1, 364 aa)
- PheA, Chorismate mutase (COG1605; EC 5.4.99.5): SLIT_RS10315 (WP_013030191.1, 354 aa)
- PheA2, Prephenate dehydratase (COG0077; EC 4.2.1.51): SLIT_RS10315 (WP_013030191.1, 354 aa)
- TyrA, Prephenate dehydrogenase (COG0287; EC 1.3.1.12): SLIT_RS10300 (WP_013030188.1, 289 aa)
- TrpE, Anthranilate/para-aminobenzoate synthases component I (COG0147): SLIT_RS01365 (WP_013028419.1, 495 aa), SLIT_RS01925 (WP_013028528.1, 455 aa)
- PabA, Anthranilate/para-aminobenzoate synthase component II (glutamine amidotransferase) (COG0512): SLIT_RS01360 (WP_013028418.1, 189 aa)
- TrpD, Anthranilate phosphoribosyltransferase glycosyltransferase domain (COG0547; EC 2.4.2.18): SLIT_RS01355 (WP_013028417.1, 339 aa)
- TrpF, Phosphoribosylanthranilate isomerase (COG0135; EC 5.3.1.24): SLIT_RS10575 (WP_013030242.1, 209 aa)
- TrpC, Indole-3-glycerol phosphate synthase (COG0134; EC 4.1.1.48): SLIT_RS12520 (WP_013030628.1, 270 aa)
- TrpA, Tryptophan synthase alpha chain (COG0159; EC 4.2.1.20): SLIT_RS10565 (WP_013030240.1, 265 aa)
- TrpB, Tryptophan synthase beta chain (COG0133; EC 4.2.1.20): SLIT_RS10570 (WP_013030241.1, 399 aa)
Not found in this genome: AroG1 (COG0722), AroG2 (COG3200), AroD (COG0710), AroK (COG0703), AroK2 (COG1685), AroH (COG4401), TrpB2 (COG1350)

Pathway or system: Aromatic amino acid biosynthesis.
